Vesicle trafficking > multi-pathway trafficking regulation > vesicle tethering > RAB-GTPase activities > G-class RAB GTPase
Glycine max, MapMan bin assignment (MapMan store resource 533)

Identifier: 22.5.2.1.7
Parent bin: Vesicle trafficking > multi-pathway trafficking regulation > vesicle tethering > RAB-GTPase activities

Genes assigned to this bin (8):
- LOC100783389 (ras-related protein Rab7)
- LOC100810766 (ras-related protein Rab7)
- LOC100787120 (ras-related protein Rab7-like)
- LOC100305642 (uncharacterized LOC100305642)
- LOC100305824 (uncharacterized LOC100305824)
- LOC100499740 (uncharacterized LOC100499740)
- LOC100795309 (ras-related protein Rab7)
- LOC100785104 (ras-related protein Rab7)
